Organism: Collinsella aerofaciens ATCC 25986. Proteins placed by automatic annotation (unreviewed entries).

Sub-pathway: XMP from xanthine
Step 1 of 1: xanthine phosphoribosyltransferase (EC 2.4.2.22). Genes: xpt (GXM19_01580, A4E745)
  XMP + diphosphate = xanthine + 5-phospho-alpha-D-ribose 1-diphosphate [RHEA:10800]

Pathway: XMP biosynthesis via salvage pathway (purine metabolism) in Collinsella aerofaciens ATCC 25986.
